Folate biosynthesis in Ustilago maydis (strain 521 / FGSC 9021)
Subsystem of Path2Models BMID000000141258, a genome-scale metabolic model of Ustilago maydis (strain 521 / FGSC 9021). It holds 20 reactions and 12 genes.
The model assigns no subsystems; reactions are grouped by the KEGG pathway of their KEGG reaction, so a group may be only a fragment of its pathway. Arrows are two-way because the pipeline did not curate directions.

- H(+) + NADH(2-) + folate <-> dihydrofolate(2-) + NAD(+) in the intracellular. dihydrofolate:NAD+ oxidoreductase (EC 1.5.1.3), encoded by UM03183_1 or UM06281_1.
- H(+) + NADH(2-) + dihydrofolate(2-) <-> (6S)-5,6,7,8-tetrahydrofolate + NAD(+) in the intracellular. 5,6,7,8-tetrahydrofolate:NAD+ oxidoreductase (EC 1.5.1.3), encoded by UM03183_1 or UM06281_1.
- 2 H(+) + 2 NADH(2-) + folate <-> (6S)-5,6,7,8-tetrahydrofolate + 2 NAD(+) in the intracellular. 5,6,7,8-tetrahydrofolate:NAD+ oxidoreductase (EC 1.5.1.3), encoded by UM03183_1 or UM06281_1.
- H(+) + dihydrofolate(2-) + NADPH <-> NADP(+) + (6S)-5,6,7,8-tetrahydrofolate in the intracellular. 5,6,7,8-tetrahydrofolate:NADP+ oxidoreductase (EC 1.5.1.3), encoded by UM03183_1 or UM06281_1.
- H(+) + NADPH + folate <-> dihydrofolate(2-) + NADP(+) in the intracellular. dihydrofolate:NADP+ oxidoreductase (EC 1.5.1.3), encoded by UM03183_1 or UM06281_1.
- H(+) + dihydrofolate(2-) + ADP + phosphate <-> ATP + L-glutamate + 7,8-dihydropteroate in the intracellular. 7,8-dihydropteroate:L-glutamate ligase (ADP-forming) (EC 6.3.2.12, 6.3.2.17), encoded by UM03772_1.
- 2-Amino-4-hydroxy-6-hydroxymethyl-7,8-dihydropteridine diphosphate + 4-aminobenzoate <-> diphosphate(3-) + 7,8-dihydropteroate in the intracellular. 2-amino-4-hydroxy-6-hydroxymethyl-7,8-dihydropteridine-diphosphate:4-aminobenzoate 2-amino-4-hydroxydihydropteridine-6-methenyltransferase (EC 2.5.1.15), encoded by UM05171_1.
- H2O + 7,8-dihydropteroate <-> 4-aminobenzoate + 2-amino-6-(hydroxymethyl)-7,8-dihydropteridin-4-ol in the intracellular. 2-amino-4-hydroxy-6-hydroxymethyl-7,8-dihydropteridine:4-aminobenzoate 2-amino-4-hydroxydihydropteridine-6-methenyltransferase (EC 2.5.1.15), encoded by UM05171_1.
- H(+) + 2-Amino-4-hydroxy-6-hydroxymethyl-7,8-dihydropteridine diphosphate + AMP <-> ATP + 2-amino-6-(hydroxymethyl)-7,8-dihydropteridin-4-ol in the intracellular. ATP:2-amino-4-hydroxy-6-hydroxymethyl-7,8-dihydropteridine 6'-pyrophosphotransferase (EC 2.7.6.3), encoded by UM05171_1.
- H2O + GTP <-> diphosphate(3-) + cyclic pyranopterin monophosphate hydrate in the intracellular. GTP 8,9-lyase (cyclic pyranopterin monophosphate-forming) (EC 4.1.99.18), encoded by UM00075_1.
- cyclic pyranopterin monophosphate hydrate + 2 a sulfur acceptor <-> Molybdopterin in the intracellular. R09395, encoded by UM01800_1.
- chorismate(2-) + L-glutamine zwitterion <-> 4-amino-4-deoxychorismate(1-) + L-glutamate in the intracellular. chorismate:L-glutamine aminotransferase (EC 2.6.1.85), encoded by UM03729_1.
- Tetrahydrofolyl-[Glu](n) + ATP + L-glutamate <-> Tetrahydrofolyl-[Glu](n) + ADP + phosphate in the intracellular. Tetrahydrofolyl-[Glu](n):L-glutamate gamma-ligase (ADP-forming) (EC 6.3.2.17), encoded by UM03772_1.
- ATP + (6S)-5,6,7,8-tetrahydrofolate + L-glutamate <-> a tetrahydrofolate-glutamate + ADP + phosphate in the intracellular. Tetrahydrofolate:L-glutamate gamma-ligase (ADP-forming) (EC 6.3.2.17), encoded by UM03772_1.
- 2 H(+) + 2 NADPH + folate <-> 2 NADP(+) + (6S)-5,6,7,8-tetrahydrofolate in the intracellular. 5,6,7,8-tetrahydrofolate:NADP+ oxidoreductase (EC 1.5.1.3), encoded by UM03183_1 or UM06281_1.
- H(+) + H2O + 7,8-dihydroneopterin 3'-triphosphate(4-) <-> 2,5-Diamino-6-(5'-triphosphoryl-3',4'-trihydroxy-2'-oxopentyl)- amino-4-oxopyrimidine in the intracellular. 2-Amino-4-hydroxy-6-(erythro-1,2,3-trihydroxypropyl) dihydropteridine triphosphate hydrolase (EC 3.5.4.16), encoded by UM06446_1.
- H(+) + triaminopyrimidine triphosphate <-> 2,5-Diamino-6-(5'-triphosphoryl-3',4'-trihydroxy-2'-oxopentyl)- amino-4-oxopyrimidine in the intracellular. 2,5-Diaminopyrimidine nucleoside triphosphate mutase (EC 3.5.4.16), encoded by UM06446_1.
- H(+) + H2O + GTP <-> Formamidopyrimidine nucleoside triphosphate in the intracellular. GTP 8,9-hydrolase (EC 3.5.4.16), encoded by UM06446_1.
- H2O + Formamidopyrimidine nucleoside triphosphate <-> 2 H(+) + formate + triaminopyrimidine triphosphate in the intracellular. formamidopyrimidine nucleoside triphosphate amidohydrolase (EC 3.5.4.16), encoded by UM06446_1.
- 3 H2O + 7,8-dihydroneopterin 3'-triphosphate(4-) <-> 2 H(+) + 3 phosphate + 7,8-dihydroneopterin in the intracellular. 2-Amino-4-hydroxy-6-(erythro-1,2,3-trihydroxypropyl) dihydropteridine triphosphate phosphohydrolase (alkaline optimum) (EC 3.1.3.1), encoded by UM01854_1 or UM03579_1 or UM03857_1 or UM04114_1.